Organism: Parasutterella muris. Proteins placed by automatic annotation (unreviewed entries).

Sub-pathway: L-threonine from L-aspartate
Step 1 of 5: aspartate kinase (EC 2.7.2.4). Genes: E5987_01710 (A0A6L6YGK2)
  L-aspartate + ATP = 4-phospho-L-aspartate + ADP [RHEA:23776]
Step 2 of 5: aspartate-semialdehyde dehydrogenase (EC 1.2.1.11). Genes: asd (E5987_08840, A0A6L6YI23)
  L-aspartate 4-semialdehyde + phosphate + NADP(+) = 4-phospho-L-aspartate + NADPH + H(+) [RHEA:24284]
Step 4 of 5: homoserine kinase (EC 2.7.1.39). Genes: thrB (E5987_11720, A0A6L6YLI8)
  L-homoserine + ATP = O-phospho-L-homoserine + ADP + H(+) [RHEA:13985]
Step 5 of 5: threonine synthase (EC 4.2.3.1). Genes: E5987_08745 (A0A6L6YKR9)
  O-phospho-L-homoserine + H2O = L-threonine + phosphate [RHEA:10840]

Not placed at a step:
Other members. Genes: E5987_08740 (A0A6L6YI34)

Pathway: L-threonine biosynthesis (amino-acid biosynthesis) in Parasutterella muris.
